Clusters of the STRING functional association network
Organism: Galdieria sulphuraria

7S RNA binding: Gasu_50110, Gasu_62520, Gasu_42690, Gasu_41240, Gasu_31290
Glycerol dehydrogenase, and Ion gated channel activity: Gasu_27930, Gasu_08380, Gasu_57960, Gasu_57980, Gasu_41770, Gasu_03180
Glutathione metabolism: Gasu_49180, Gasu_48410, Gasu_46210, Gasu_44970, Gasu_23260, Gasu_08580, Gasu_04290, Gasu_28980, Gasu_27200, Gasu_27340, Gasu_44900, Gasu_45110, Gasu_30460, Gasu_45000, Gasu_28590, Gasu_25430, Gasu_24110, Gasu_10030
Glutathione S-transferase, C-terminal domain, and Omega peptidase activity: Gasu_44970, Gasu_23260, Gasu_04290, Gasu_28980, Gasu_27200, Gasu_44900, Gasu_45110, Gasu_28590, Gasu_25430, Gasu_24110, Gasu_10030
Glutathione S-transferase, N-terminal domain: Gasu_28980, Gasu_27200, Gasu_44900, Gasu_28590, Gasu_25430
Mixed, incl. Iron-sulfur cluster assembly, and Molybdenum cofactor biosynthesis: ycf83, Gasu_53680, Gasu_51770, Gasu_48660, Gasu_44620, Gasu_40210, Gasu_28650, Gasu_25140, Gasu_24260, Gasu_58400, Gasu_44570, Gasu_34510, Gasu_25010, Gasu_12010, Gasu_01280, Gasu_01370, Gasu_55390, Gasu_49990, Gasu_45740, Gasu_42860, thiG, Gasu_39260, Gasu_26240, Gasu_23920, Gasu_24480, Gasu_20200, Gasu_17540, Gasu_09290, Gasu_09560, Gasu_05760, Gasu_62000, Gasu_63080, Gasu_59400, Gasu_53340, Gasu_52610, Gasu_52760, Gasu_47540, Gasu_46820, Gasu_44650, Gasu_41930, Gasu_40640, Gasu_38020, Gasu_38170, Gasu_31790, Gasu_26750, Gasu_26340, Gasu_24910, Gasu_20160, Gasu_18770, Gasu_17550, Gasu_18050, Gasu_16210, Gasu_14210, Gasu_04670
Iron-sulfur cluster assembly, and Glutathione oxidoreductase activity: ycf83, Gasu_53680, Gasu_51770, Gasu_44620, Gasu_28650, Gasu_25140, Gasu_58400, Gasu_44570, Gasu_34510, Gasu_25010, Gasu_12010, Gasu_01280, Gasu_55390, Gasu_42860, Gasu_39260, Gasu_26240, Gasu_24480, Gasu_17540, Gasu_09560, Gasu_62000, Gasu_63080, Gasu_53340, Gasu_47540, Gasu_44650, Gasu_41930, Gasu_40640, Gasu_24910, Gasu_18770, Gasu_16210, Gasu_04670
Iron-sulfur cluster assembly, and Glutathione oxidoreductase activity: ycf83, Gasu_53680, Gasu_51770, Gasu_28650, Gasu_58400, Gasu_44570, Gasu_34510, Gasu_25010, Gasu_12010, Gasu_01280, Gasu_55390, Gasu_42860, Gasu_26240, Gasu_24480, Gasu_17540, Gasu_62000, Gasu_63080, Gasu_47540, Gasu_40640, Gasu_18770, Gasu_16210, Gasu_04670
Iron-sulfur cluster assembly, and Cysteine desulfurase: ycf83, Gasu_51770, Gasu_28650, Gasu_58400, Gasu_44570, Gasu_34510, Gasu_25010, Gasu_42860, Gasu_26240, Gasu_24480, Gasu_17540, Gasu_62000, Gasu_63080, Gasu_47540, Gasu_40640, Gasu_18770, Gasu_16210
Iron-sulfur cluster assembly: ycf83, Gasu_28650, Gasu_34510, Gasu_25010, Gasu_26240, Gasu_24480, Gasu_17540, Gasu_62000, Gasu_63080, Gasu_40640, Gasu_18770, Gasu_16210
SUF system FeS cluster assembly, SufBD, and MOSC domain: Gasu_34510, Gasu_24480, Gasu_62000, Gasu_40640, Gasu_18770
BolA protein, and Glutathione oxidoreductase activity: Gasu_53680, Gasu_12010, Gasu_01280, Gasu_55390, Gasu_04670
CIA complex, and Flavodoxin: Gasu_44620, Gasu_25140, Gasu_39260, Gasu_53340, Gasu_41930
Mixed, incl. Molybdenum cofactor biosynthesis, and Protein ufmylation: Gasu_48660, Gasu_40210, Gasu_49990, Gasu_45740, thiG, Gasu_23920, Gasu_09290, Gasu_05760, Gasu_59400, Gasu_52610, Gasu_52760, Gasu_46820, Gasu_38170, Gasu_31790, Gasu_26750, Gasu_26340, Gasu_20160, Gasu_17550, Gasu_18050, Gasu_14210
Molybdenum cofactor biosynthesis, and Thiamine biosynthetic process: Gasu_48660, Gasu_40210, Gasu_49990, thiG, Gasu_05760, Gasu_59400, Gasu_46820, Gasu_38170, Gasu_26750, Gasu_26340, Gasu_20160, Gasu_17550, Gasu_18050, Gasu_14210
Prosthetic group metabolic process: Gasu_49990, Gasu_05760, Gasu_59400, Gasu_46820, Gasu_14210
Thiamine biosynthetic process, and PPIC-type PPIASE domain: thiG, Gasu_26750, Gasu_26340, Gasu_20160, Gasu_17550, Gasu_18050
Protein ufmylation, and D-isomer specific 2-hydroxyacid dehydrogenase, NAD-binding domain conserved site 1: Gasu_45740, Gasu_23920, Gasu_09290, Gasu_52610, Gasu_52760, Gasu_31790
Mixed, incl. Steroid metabolic process, and Fatty acyl-CoA biosynthesis: Gasu_60550, Gasu_60070, Gasu_57340, Gasu_43140, Gasu_32810, Gasu_24840, Gasu_22080, Gasu_12280, Gasu_06500, Gasu_60150, Gasu_41820, Gasu_37630, Gasu_32800, Gasu_30670, Gasu_26310, Gasu_24370, Gasu_21360, Gasu_11870, Gasu_11440, Gasu_09900, Gasu_06490, Gasu_04960, Gasu_64200, Gasu_00950, Gasu_60260, Gasu_55690, Gasu_49040, Gasu_47480, Gasu_41760, Gasu_37030, Gasu_35770, Gasu_34740, Gasu_30210, Gasu_25760, Gasu_25030, Gasu_10400, Gasu_07580, Gasu_61380, Gasu_63020, Gasu_60480, Gasu_58380, Gasu_52000, Gasu_47250, petF, Gasu_32640, Gasu_30550, Gasu_27190, Gasu_24060, Gasu_19640, Gasu_18960, Gasu_12630, Gasu_11190, Gasu_07590, Gasu_05920, Gasu_03040
Steroid biosynthetic process, and Isoprenoid synthase domain superfamily: Gasu_60070, Gasu_22080, Gasu_06500, Gasu_60150, Gasu_37630, Gasu_30670, Gasu_26310, Gasu_24370, Gasu_21360, Gasu_11870, Gasu_11440, Gasu_09900, Gasu_06490, Gasu_04960, Gasu_64200, Gasu_00950, Gasu_60260, Gasu_49040, Gasu_35770, Gasu_30210, Gasu_25030, Gasu_10400, Gasu_07580, Gasu_61380, Gasu_60480, Gasu_47250, Gasu_32640, Gasu_30550, Gasu_24060, Gasu_19640, Gasu_18960, Gasu_12630, Gasu_07590, Gasu_03040
Steroid biosynthetic process, and Isoprenoid synthase domain superfamily: Gasu_60070, Gasu_22080, Gasu_37630, Gasu_30670, Gasu_24370, Gasu_21360, Gasu_11870, Gasu_11440, Gasu_09900, Gasu_06490, Gasu_04960, Gasu_64200, Gasu_00950, Gasu_60260, Gasu_49040, Gasu_35770, Gasu_30210, Gasu_25030, Gasu_10400, Gasu_61380, Gasu_60480, Gasu_47250, Gasu_32640, Gasu_30550, Gasu_24060, Gasu_19640, Gasu_18960, Gasu_12630, Gasu_03040
Steroid biosynthetic process: Gasu_22080, Gasu_30670, Gasu_24370, Gasu_09900, Gasu_06490, Gasu_04960, Gasu_64200, Gasu_00950, Gasu_60260, Gasu_25030, Gasu_61380, Gasu_60480, Gasu_30550, Gasu_19640, Gasu_18960
Steroid biosynthesis, and Endogenous sterols: Gasu_22080, Gasu_24370, Gasu_09900, Gasu_06490, Gasu_00950, Gasu_60260, Gasu_25030, Gasu_30550, Gasu_19640, Gasu_18960
Sterol metabolic process: Gasu_24370, Gasu_09900, Gasu_06490, Gasu_25030, Gasu_18960
Isoprenoid biosynthetic process: Gasu_11870, Gasu_11440, Gasu_49040, Gasu_35770, Gasu_30210, Gasu_10400, Gasu_47250, Gasu_32640, Gasu_24060, Gasu_12630, Gasu_03040
Isoprenoid synthase domain superfamily, and Decaprenyl diphosphate synthase-like: Gasu_49040, Gasu_30210, Gasu_10400, Gasu_47250, Gasu_32640, Gasu_12630
Sterol metabolism, and Farnesyl diphosphate metabolic process: Gasu_11870, Gasu_11440, Gasu_35770, Gasu_24060, Gasu_03040
Fatty acyl-CoA biosynthesis, and Cytochrome P450: Gasu_60550, Gasu_57340, Gasu_43140, Gasu_32810, Gasu_24840, Gasu_12280, Gasu_32800, Gasu_55690, Gasu_47480, Gasu_41760, Gasu_37030, Gasu_34740, Gasu_25760, Gasu_58380, Gasu_52000, petF, Gasu_27190, Gasu_05920
Biosynthesis of unsaturated fatty acids: Gasu_12280, Gasu_55690, Gasu_34740, Gasu_52000, Gasu_05920
2Fe-2S iron-sulfur cluster binding domain, and Cytochrome P450: Gasu_43140, Gasu_24840, Gasu_37030, petF, Gasu_27190
Tryptophan catabolism: Gasu_55420, Gasu_51700, Gasu_36390, Gasu_17470, Gasu_58760, KYNU, Gasu_35390, Gasu_26800, Gasu_27320, Gasu_15330
Tryptophan catabolic process: Gasu_36390, Gasu_58760, KYNU, Gasu_26800, Gasu_15330
Porphyrin-containing compound metabolic process, and Terpenoid backbone biosynthesis: Gasu_52630, Gasu_42090, chlN, Gasu_40410, Gasu_37730, Gasu_33980, Gasu_28410, Gasu_27160, Gasu_23380, Gasu_02530, Gasu_50980, Gasu_43810, chlL, Gasu_26070, Gasu_19740, Gasu_19790, Gasu_14220, Gasu_12900, Gasu_09770, Gasu_07190, Gasu_63450, Gasu_57430, Gasu_52210, Gasu_46400, Gasu_41680, Gasu_39730, Gasu_30640, Gasu_14610, Gasu_63150, Gasu_00190, Gasu_58560, Gasu_54890, Gasu_50400, Gasu_40800, Gasu_40490, Gasu_37430, Gasu_37330, Gasu_27800, Gasu_17830, Gasu_13630, Gasu_05530
Porphyrin-containing compound metabolic process, and KR domain: Gasu_52630, chlN, Gasu_40410, Gasu_27160, Gasu_23380, Gasu_02530, Gasu_50980, Gasu_43810, chlL, Gasu_19740, Gasu_19790, Gasu_14220, Gasu_12900, Gasu_09770, Gasu_07190, Gasu_63450, Gasu_52210, Gasu_41680, Gasu_39730, Gasu_30640, Gasu_14610, Gasu_63150, Gasu_58560, Gasu_54890, Gasu_50400, Gasu_40490, Gasu_37430, Gasu_17830, Gasu_13630, Gasu_05530
Porphyrin-containing compound metabolic process, and CobW/HypB/UreG, nucleotide-binding domain: Gasu_52630, Gasu_27160, Gasu_23380, Gasu_02530, Gasu_43810, Gasu_19740, Gasu_19790, Gasu_14220, Gasu_12900, Gasu_09770, Gasu_07190, Gasu_63450, Gasu_52210, Gasu_41680, Gasu_39730, Gasu_30640, Gasu_14610, Gasu_63150, Gasu_58560, Gasu_54890, Gasu_37430, Gasu_13630
Porphyrin-containing compound biosynthetic process: Gasu_27160, Gasu_02530, Gasu_43810, Gasu_19740, Gasu_14220, Gasu_12900, Gasu_09770, Gasu_07190, Gasu_63450, Gasu_52210, Gasu_39730, Gasu_14610, Gasu_63150, Gasu_58560, Gasu_54890, Gasu_37430
Heme biosynthetic process: Gasu_02530, Gasu_43810, Gasu_19740, Gasu_09770, Gasu_63450, Gasu_52210, Gasu_39730, Gasu_14610, Gasu_58560, Gasu_54890
Heme biosynthetic process: Gasu_02530, Gasu_43810, Gasu_63450, Gasu_39730, Gasu_54890
tRNA aminoacylation: Gasu_62670, Gasu_39770, Gasu_28990, Gasu_29370, Gasu_27300, Gasu_20480, Gasu_10610, Gasu_11490, Gasu_63260, Gasu_58440, Gasu_48650, Gasu_45050, Gasu_31990, Gasu_18280, Gasu_06390, Gasu_64260, Gasu_60560, Gasu_53870, Gasu_45460, Gasu_38250, Gasu_34650, Gasu_27890, Gasu_19620, Gasu_17440, Gasu_09430, Gasu_07290, Gasu_06310, Gasu_03470, Gasu_58970, Gasu_52130, Gasu_48340, Gasu_43110, Gasu_32390, Gasu_24190, Gasu_22380, Gasu_19350, Gasu_19070, Gasu_14160, Gasu_03080, Gasu_01930
Heme biosynthesis: Gasu_19740, Gasu_09770, Gasu_52210, Gasu_14610, Gasu_58560
